AGORA2 Corynebacterium ihumii GD7: Starch and sucrose metabolism
Organism: Corynebacterium ihumii GD7
13 reactions and 4 genes.

reaction | equation | compartment | EC | gene rule | PMID
AMALT1: Amylomaltase (maltotriose) | Maltose + maltotriose → D-glucose + Maltotetraose | cytosol | 2.4.1.25 | RJ99_RS04440 | -
AMALT2: Amylomaltase (maltotetraose) | Maltose + Maltotetraose → D-glucose + maltopentaose | cytosol | 2.4.1.25 | RJ99_RS04440 | -
AMALT3: Amylomaltase (maltopentaose) | Maltose + maltopentaose → D-glucose + Maltohexaose | cytosol | 2.4.1.25 | RJ99_RS04440 | -
AMALT4: Amylomaltase (maltohexaose) | Maltose + Maltohexaose → D-glucose + maltoheptaose | cytosol | 2.4.1.25 | RJ99_RS04440 | -
AMY2e: Alpha-Amylase, Extracellular (Glygn2 -> Glygn4) | glycogen, structure 2 (glycogenin-1,6-{7[1,4-Glc], 4[1,4-Glc]}) + 8 H2O → 8 D-glucose + glycogen, structure 4 (glycogenin-1,6-{2[1,4-Glc], [1,4-Glc]}) | extracellular space | - | - | -
O16G1e: Oligo-1, 6-Glucosidase (Glygn4 -> Glygn5), Extracellular | glycogen, structure 4 (glycogenin-1,6-{2[1,4-Glc], [1,4-Glc]}) + H2O → D-glucose + glycogen, structure 5 (glycogenin-2[1,4-Glc]) | extracellular space | - | - | -
GAMYe: Glucoamylase, Extracellular (Glygn5 -> Malt) | glycogen, structure 5 (glycogenin-2[1,4-Glc]) + H2O → Tyr-194 of apo-glycogenin protein (primer for glycogen synthesis) + Maltose | extracellular space | - | - | -
BGLA: 1,4-beta-D-Glucan glucohydrolase | cellobiose + H2O → 2 D-glucose | cytosol | 3.2.1.21 | - | -
GLCP: glycogen phosphorylase | Glycogen + phosphate → D-Glucose 1-phosphate | cytosol | - | RJ99_RS05475 | -
MALT6PH: maltose-6-phosphate hydrolase | H2O + Maltose 6-phosphate → D-Glucose 6-phosphate + D-glucose | cytosol | 3.2.1.122 | - | -
TRE6PS: alpha,alpha-trehalose-phosphate synthase (UDP-forming) | D-Glucose 6-phosphate + UDPglucose → H+ + alpha,alpha-Trehalose 6-phosphate + UDP | cytosol | 2.4.1.15 | RJ99_RS09660 | -
TRE6PP: trehalose-phosphatase | H2O + alpha,alpha-Trehalose 6-phosphate → phosphate + Trehalose | cytosol | 3.1.3.12 | RJ99_RS09670 | -
TREH: Alpha, Alpha-Trehalase | H2O + Trehalose → 2 D-glucose | cytosol | 3.2.1.28 | - | -

Genes: RJ99_RS04440, RJ99_RS05475, RJ99_RS09670, RJ99_RS09660